Pyrimidine salvage in Nicoliella spurrieriana SGEP1 A5

Genome GCF_023380205.1 (Bacilli); 7 of 11 orthologous groups present.

- Upp, Uracil phosphoribosyltransferase (COG0035; EC 2.4.2.9): MOO44_RS08265 (WP_260116643.1, 210 aa)
  UMP + diphosphate = 5-phospho-alpha-D-ribose 1-diphosphate + uracil
- PyrR, Uracil phosphoribosyltransferase (COG2065; EC 2.4.2.9): MOO44_RS06865 (WP_260116403.1, 179 aa)
  UMP + diphosphate = 5-phospho-alpha-D-ribose 1-diphosphate + uracil
- Udk, Uridine kinase (COG0572; EC 2.7.1.48): MOO44_RS07340 (WP_260116485.1, 224 aa)
  (1) uridine + ATP = UMP + ADP + H(+). (2) cytidine + ATP = CMP + ADP + H(+)
- NrdB, Ribonucleotide reductase beta subunit (COG0208; EC 1.17.4.1): MOO44_RS02210 (WP_260116810.1, 322 aa)
  a 2'-deoxyribonucleoside 5'-diphosphate + [thioredoxin]-disulfide + H2O = a ribonucleoside 5'-diphosphate + [thioredoxin]-dithiol
- NrdA, Ribonucleotide reductase alpha subunit (COG0209; EC 1.17.4.1): MOO44_RS02205 (WP_260116809.1, 721 aa)
  a 2'-deoxyribonucleoside 5'-diphosphate + [thioredoxin]-disulfide + H2O = a ribonucleoside 5'-diphosphate + [thioredoxin]-dithiol
- Tdk, Thymidine kinase (COG1435; EC 2.7.1.21): MOO44_RS08290 (WP_260116647.1, 192 aa)
  thymidine + ATP = dTMP + ADP + H(+)
- URH1, Pyrimidine-specific ribonucleoside hydrolase (COG1957; EC 3.2.2.8): MOO44_RS03025 (WP_260116950.1, 320 aa)
  a pyrimidine ribonucleoside + H2O = a pyrimidine nucleobase + D-ribose
Not found in this genome: Cdd (COG0295), SsnA (COG0402), DeoA (COG0213), Udp (COG2820)
